Lipoprotein biosynthesis (N-acyl transfer) in Mesorhizobium hungaricum

Class: Protein modification. Proteins placed by automatic annotation (unreviewed entries).

Member: apolipoprotein N-acyltransferase (EC 2.3.1.269). Genes: lnt (QV13_21500, A0A1C2DJN1)
  N-terminal S-1,2-diacyl-sn-glyceryl-L-cysteinyl-[lipoprotein] + a glycerophospholipid = N-acyl-S-1,2-diacyl-sn-glyceryl-L-cysteinyl-[lipoprotein] + a 2-acyl-sn-glycero-3-phospholipid + H(+) [RHEA:48228]
